A KEGG organism pathway
Organism: Brevibacillus aydinogluensis (Prokaryotes > Bacteria > Bacilli > Brevibacillus)
Derived from the reference map by orthology, which does not show that the pathway is active here.
Only part of this genome's gene assignments is listed here.

## Genes
* BSPP4475_07505: DNA ligase (ATP) [K01971; EC 6.5.1.1]

This pathway is Non-homologous end-joining - Brevibacillus aydinogluensis.
KEGG pathway bayd03450
Class: Genetic Information Processing > Replication and repair

Nonhomologous end joining (NHEJ) eliminates DNA double-strand breaks (DSBs) by direct ligation. NHEJ involves binding of the KU heterodimer to double-stranded DNA ends, recruitment of DNA-PKcs (MRX complex in yeast), processing of ends, and recruitment of the DNA ligase IV (LIG4)-XRCC4 complex, which brings about ligation. A recent study shows that bacteria accomplish NHEJ using just two proteins (Ku and DNA ligase), whereas eukaryotes require many factors. NHEJ repairs DSBs at all stages of the cell cycle, bringing about the ligation of two DNA DSBs without the need for sequence homology, and so is error-prone.
